Murein Biosynthesis in Tepidicaulis marinus MA2
Subsystem of EMBL GEMs Tepidicaulis marinus MA2, a genome-scale metabolic model of Tepidicaulis marinus MA2. It holds 13 reactions and 7 genes.
The model file names no subsystems; reactions are grouped by the subsystem or pathway that their identifiers have in BiGG, VMH, KEGG or MetaCyc, so a group may be only a fragment of its pathway.

reaction | equation | compartment | EC | gene rule | PMID
N-Acetylneuraminate pyruvate-lyase | N-Acetyl-D-mannosamine + H2O + Phosphoenolpyruvate -> N-Acetylneuraminate + Phosphate | cytosol | 2.5.1.56 | WP_045444639.1 | -
Murein D,D-carboxypeptidase (murein5p3p) (periplasm) | H2O + Two linked disacharide pentapeptide and tripeptide murein units (uncrosslinked, middle of chain) -> D-Alanine + Two linked disacharide tetrapeptide and tripeptide murein units (uncrosslinked, middle of chain) | periplasm | 3.4.16.4 | WP_045449696.1 or WP_081875650.1 | -
Murein L,D-carboxypeptidase (murein4p3p) (periplasm) | H2O + Two linked disacharide tetrapeptide and tripeptide murein units (uncrosslinked, middle of chain) -> D-Alanine + Two linked disacharide tripeptide murein units (uncrosslinked, middle of chain) | periplasm | 3.4.17.13 | - | -
Murein polymerizing transglycosylase | 2 Undecaprenyl-diphospho-N-acetylmuramoyl-(N-acetylglucosamine)-L-ala-D-glu-meso-2,6-diaminopimeloyl-D-ala-D-ala [cytosol] -> 2 H+ [cytosol] + 2 Undecaprenyl diphosphate [cytosol] + Two linked disacharide pentapeptide murein units (uncrosslinked, middle of chain) [periplasm] | several | - | WP_045444199.1 or WP_052379265.1 or WP_081875324.1 | -
Murein crosslinking transpeptidase 1A:(A2pm->D-ala) (periplasm) | Two linked disacharide pentapeptide murein units (uncrosslinked, middle of chain) -> D-Alanine + Two disacharide linked murein units, pentapeptide crosslinked tetrapeptide (A2pm->D-ala) (middle of chain) | periplasm | - | WP_045444721.1 | -
Murein D,D-carboxypeptidase (murein5px4p) (periplasm) | H2O + Two disacharide linked murein units, pentapeptide crosslinked tetrapeptide (A2pm->D-ala) (middle of chain) -> D-Alanine + Two disacharide linked murein units, tetrapeptide corsslinked tetrapeptide (A2pm->D-ala) (middle of chain) | periplasm | 3.4.16.4 | WP_045449696.1 or WP_081875650.1 | -
Murein crosslinking transpeptidase 1B:(A2pm->A2pm) (periplasm) | Two linked disacharide pentapeptide murein units (uncrosslinked, middle of chain) -> D-Alanyl-D-alanine + Two disacharide linked murein units, pentapeptide corsslinked tripeptide (A2pm->A2pm) (middle of chain) | periplasm | - | WP_045444721.1 | -
Murein D,D-carboxypeptidase (murein5p5p) (periplasm) | H2O + Two linked disacharide pentapeptide murein units (uncrosslinked, middle of chain) -> D-Alanine + Two linked disacharide pentapeptide and tetrapeptide murein units (uncrosslinked, middle of chain) | periplasm | 3.4.16.4 | WP_045449696.1 or WP_081875650.1 | -
Murein D,D-carboxypeptidase (murein5p4p) (periplasm) | H2O + Two linked disacharide pentapeptide and tetrapeptide murein units (uncrosslinked, middle of chain) -> D-Alanine + Two linked disacharide tetrapeptide murein units (uncrosslinked, middle of chain) | periplasm | 3.4.16.4 | WP_045449696.1 or WP_081875650.1 | -
Murein L,D-carboxypeptidase (murein4p4p) (periplasm) | H2O + Two linked disacharide tetrapeptide murein units (uncrosslinked, middle of chain) -> D-Alanine + Two linked disacharide tetrapeptide and tripeptide murein units (uncrosslinked, middle of chain) | periplasm | 3.4.17.13 | - | -
Murein polymerizing transglycosylase 2 (three linked units) | Undecaprenyl-diphospho-N-acetylmuramoyl-(N-acetylglucosamine)-L-ala-D-glu-meso-2,6-diaminopimeloyl-D-ala-D-ala [cytosol] + Two linked disacharide pentapeptide murein units (uncrosslinked, middle of chain) [periplasm] -> H+ [cytosol] + Undecaprenyl diphosphate [cytosol] + Three linked disacharide pentapeptide murein units (uncrosslinked, middle of chain) [periplasm] | several | - | - | -
Murein crosslinking transpeptidase 1A:(A2pm->D-ala) (periplasm) | Three linked disacharide pentapeptide murein units (uncrosslinked, middle of chain) -> 2 D-Alanine + Three disacharide linked murein units (pentapeptide crosslinked tetrapeptide (A2pm->D-ala) tetrapeptide corsslinked tetrapeptide (A2pm->D-ala)) (middle of chain) | periplasm | - | WP_045444721.1 | -
Murein D,D-carboxypeptidase (murein5px4px4p) (periplasm) | H2O + Three disacharide linked murein units (pentapeptide crosslinked tetrapeptide (A2pm->D-ala) tetrapeptide corsslinked tetrapeptide (A2pm->D-ala)) (middle of chain) -> D-Alanine + Three disacharide linked murein units (tetrapeptide crosslinked tetrapeptide (A2pm->D-ala) & tetrapeptide corsslinked tetrapeptide (A2pm->D-ala)) (middle of chain) | periplasm | 3.4.16.4 | WP_045449696.1 or WP_081875650.1 | -